XMP biosynthesis via de novo pathway in Spiroplasma tabanidicola

Class: Purine metabolism. Proteins placed by automatic annotation (unreviewed entries).

Sub-pathway: XMP from IMP
Step 1 of 1: IMP dehydrogenase (EC 1.1.1.205). Genes: guaB (STABA_v1c09680, A0A6I6CBI7)
  IMP + NAD(+) + H2O = XMP + NADH + H(+) [RHEA:11708]
